# Valine, leucine and isoleucine biosynthesis - Rossellomorea aquimaris
KEGG pathway raz00290
Organism: Rossellomorea aquimaris (Prokaryotes > Bacteria > Bacilli > Rossellomorea)
Derived from the reference map by orthology, which does not show that the pathway is active here.
Class: Metabolism > Amino acid metabolism

[Valine/isoleucine biosynthesis, pyruvate => valine / 2-oxobutanoate => isoleucine (module M00019, complete in this genome)]
Step 1: Pyruvate => (S)-2-Acetolactate. (S)-2-Acetolactate + CO2 <=> 2 Pyruvate (R00226, EC 2.2.1.6). Catalysed by acetolactate synthase I/II/III large subunit: ilvB (U9J35_02395); acetolactate synthase I/III small subunit: ilvN (U9J35_02400).
Step 2: (S)-2-Acetolactate <=> 3-Hydroxy-3-methyl-2-oxobutanoic acid (R05071, EC 1.1.1.86). Catalysed by ketol-acid reductoisomerase: ilvC (U9J35_02405).
Step 3: 3-Hydroxy-3-methyl-2-oxobutanoic acid <=> (R)-2,3-Dihydroxy-3-methylbutanoate. (R)-2,3-Dihydroxy-3-methylbutanoate + NADP+ <=> 3-Hydroxy-3-methyl-2-oxobutanoic acid + NADPH + H+ (R04440, EC 1.1.1.86). Catalysed by ketol-acid reductoisomerase: ilvC.
  Alternative to steps 2-3: (S)-2-Acetolactate => (R)-2,3-Dihydroxy-3-methylbutanoate. (R)-2,3-Dihydroxy-3-methylbutanoate + NADP+ <=> (S)-2-Acetolactate + NADPH + H+ (R04439, EC 1.1.1.86). Catalysed by ketol-acid reductoisomerase: ilvC.
Step 4: (R)-2,3-Dihydroxy-3-methylbutanoate => 3-Methyl-2-oxobutanoic acid. (R)-2,3-Dihydroxy-3-methylbutanoate <=> 3-Methyl-2-oxobutanoic acid + H2O (R04441, EC 4.2.1.9). Catalysed by dihydroxy-acid dehydratase: ilvD (U9J35_02390).
Step 5: 3-Methyl-2-oxobutanoic acid => L-Valine. L-Valine + 2-Oxoglutarate <=> 3-Methyl-2-oxobutanoic acid + L-Glutamate (R01214, EC 2.6.1.42). Catalysed by branched-chain amino acid aminotransferase: ilvE (U9J35_02385).
Step 6: New starting compound: 2-Oxobutanoate => (S)-2-Aceto-2-hydroxybutanoate. Pyruvate + 2-Oxobutanoate <=> (S)-2-Aceto-2-hydroxybutanoate + CO2 (R08648, EC 2.2.1.6). Catalysed by acetolactate synthase I/II/III large subunit: ilvB; acetolactate synthase I/III small subunit: ilvN.
Step 7: (S)-2-Aceto-2-hydroxybutanoate <=> (R)-3-Hydroxy-3-methyl-2-oxopentanoate (R05069, EC 1.1.1.86). Catalysed by ketol-acid reductoisomerase: ilvC.
Step 8: (R)-3-Hydroxy-3-methyl-2-oxopentanoate <=> (R)-2,3-Dihydroxy-3-methylpentanoate. (R)-2,3-Dihydroxy-3-methylpentanoate + NADP+ <=> (R)-3-Hydroxy-3-methyl-2-oxopentanoate + NADPH + H+ (R05068, EC 1.1.1.86). Catalysed by ketol-acid reductoisomerase: ilvC.
Step 9: (R)-2,3-Dihydroxy-3-methylpentanoate => (S)-3-Methyl-2-oxopentanoic acid. (R)-2,3-Dihydroxy-3-methylpentanoate <=> (S)-3-Methyl-2-oxopentanoic acid + H2O (R05070, EC 4.2.1.9). Catalysed by dihydroxy-acid dehydratase: ilvD.
Step 10: (S)-3-Methyl-2-oxopentanoic acid => L-Isoleucine. L-Isoleucine + 2-Oxoglutarate <=> (S)-3-Methyl-2-oxopentanoic acid + L-Glutamate (R02199, EC 2.6.1.42). Catalysed by branched-chain amino acid aminotransferase: ilvE.

[Leucine biosynthesis, 2-oxoisovalerate => 2-oxoisocaproate (module M00432, complete in this genome)]
Step 1: 3-Methyl-2-oxobutanoic acid + Acetyl-CoA => alpha-Isopropylmalate. alpha-Isopropylmalate + CoA <=> Acetyl-CoA + 3-Methyl-2-oxobutanoic acid + H2O (R01213, EC 2.3.3.13). Catalysed by 2-isopropylmalate synthase: U9J35_02410.
Step 2: alpha-Isopropylmalate <=> (2R,3S)-3-Isopropylmalate. alpha-Isopropylmalate <=> 2-Isopropylmaleate + H2O (R03968, EC 4.2.1.33). Catalysed by 3-isopropylmalate/(R)-2-methylmalate dehydratase large subunit: leuC (U9J35_02420); 3-isopropylmalate/(R)-2-methylmalate dehydratase small subunit: leuD (U9J35_02425). Then: (2R,3S)-3-Isopropylmalate <=> 2-Isopropylmaleate + H2O (R04001, EC 4.2.1.33). Catalysed by 3-isopropylmalate/(R)-2-methylmalate dehydratase large subunit: leuC; 3-isopropylmalate/(R)-2-methylmalate dehydratase small subunit: leuD.
Step 3: (2R,3S)-3-Isopropylmalate => 4-Methyl-2-oxopentanoate. (2R,3S)-3-Isopropylmalate + NAD+ <=> (2S)-2-Isopropyl-3-oxosuccinate + NADH + H+ (R04426, EC 1.1.1.85). Catalysed by 3-isopropylmalate dehydrogenase: leuB (U9J35_02415). Then: 4-Methyl-2-oxopentanoate + CO2 <=> (2S)-2-Isopropyl-3-oxosuccinate (R01652). Non-enzymatic.

[Isoleucine biosynthesis, pyruvate => 2-oxobutanoate (module M00535, partly present)]
Step 1: Pyruvate => (R)-2-Methylmalate. Reaction R07399. No gene is listed for this step.
Step 2: (R)-2-Methylmalate => 2-Methylmaleate. (R)-2-Methylmalate <=> 2-Methylmaleate + H2O (R03896, EC 4.2.1.35). Catalysed by 3-isopropylmalate/(R)-2-methylmalate dehydratase large subunit: leuC; 3-isopropylmalate/(R)-2-methylmalate dehydratase small subunit: leuD.
Step 3: 2-Methylmaleate => D-erythro-3-Methylmalate. 2-Methylmaleate + H2O <=> D-erythro-3-Methylmalate (R03898, EC 4.2.1.35). Catalysed by 3-isopropylmalate/(R)-2-methylmalate dehydratase large subunit: leuC; 3-isopropylmalate/(R)-2-methylmalate dehydratase small subunit: leuD.
Step 4: D-erythro-3-Methylmalate => 2-Oxobutanoate. 2-Oxobutanoate + CO2 + NADH + H+ <=> D-erythro-3-Methylmalate + NAD+ (R00994, EC 1.1.1.85). Catalysed by 3-isopropylmalate dehydrogenase: leuB.

[Further reactions]
  L-Threonine => 2-Oxobutanoate. L-Threonine <=> 2-Oxobutanoate + Ammonia (R00996, EC 4.3.1.19). Catalysed by threonine dehydratase: ilvA (U9J35_02430).
  3-Methyl-2-oxobutanoic acid => L-Valine. L-Valine + H2O + NAD+ <=> 3-Methyl-2-oxobutanoic acid + Ammonia + NADH + H+ (R01434, EC 1.4.1.9). Catalysed by leucine dehydrogenase: bcd (U9J35_14885).
  (S)-3-Methyl-2-oxopentanoic acid => L-Isoleucine. L-Isoleucine + NAD+ + H2O <=> (S)-3-Methyl-2-oxopentanoic acid + Ammonia + NADH + H+ (R02196, EC 1.4.1.9). Catalysed by leucine dehydrogenase: bcd.
  L-Leucine <=> 4-Methyl-2-oxopentanoate. L-Leucine + H2O + NAD+ <=> 4-Methyl-2-oxopentanoate + Ammonia + NADH + H+ (R01088, EC 1.4.1.9). Catalysed by leucine dehydrogenase: bcd.
  L-Leucine <=> 4-Methyl-2-oxopentanoate. L-Leucine + 2-Oxoglutarate <=> 4-Methyl-2-oxopentanoate + L-Glutamate (R01090, EC 2.6.1.42). Catalysed by branched-chain amino acid aminotransferase: ilvE.

[Modules complete in this genome]
  Valine/isoleucine biosynthesis, pyruvate => valine / 2-oxobutanoate => isoleucine (M00019)
  Isoleucine biosynthesis, threonine => 2-oxobutanoate => isoleucine (M00570)
  Leucine biosynthesis, 2-oxoisovalerate => 2-oxoisocaproate (M00432)
